1,4-dihydroxy-2-naphthoate biosynthesis in Pleomorphomonas diazotrophica

Class: Quinol/quinone metabolism. Proteins placed by automatic annotation (unreviewed entries).

Other members. Genes: menC (CXZ10_14835, A0A1I4T084)
